FMN biosynthesis in Paenirhodobacter ferrireducens

Class: Cofactor biosynthesis. Proteins placed by automatic annotation (unreviewed entries).

Sub-pathway: FMN from riboflavin (ATP route)
Step 1 of 1: riboflavin kinase (EC 2.7.1.26); FAD synthase (EC 2.7.7.2). Genes: EOW65_05735 (A0A443LPI5)
  riboflavin + ATP = FMN + ADP + H(+) [RHEA:14357]
  FMN + ATP + H(+) = FAD + diphosphate [RHEA:17237]
